Cellular respiration > tricarboxylic acid cycle > succinate dehydrogenase complex > components
Hordeum vulgare, MapMan bin assignment (PLAZA 5.0)

Identifier: 2.3.6.1
Parent bin: Cellular respiration > tricarboxylic acid cycle > succinate dehydrogenase complex
Child terms with annotated genes: Cellular respiration > tricarboxylic acid cycle > succinate dehydrogenase complex > components > flavoprotein component SDH1 (2); Cellular respiration > tricarboxylic acid cycle > succinate dehydrogenase complex > components > iron-sulphur component SDH2 (2); Cellular respiration > tricarboxylic acid cycle > succinate dehydrogenase complex > components > membrane-anchor component SDH3 (2); Cellular respiration > tricarboxylic acid cycle > succinate dehydrogenase complex > components > membrane-anchor component SDH4 (3); Cellular respiration > tricarboxylic acid cycle > succinate dehydrogenase complex > components > component SDH5 (1); Cellular respiration > tricarboxylic acid cycle > succinate dehydrogenase complex > components > component SDH6 (1); Cellular respiration > tricarboxylic acid cycle > succinate dehydrogenase complex > components > component SDH7 (1)

Cellular respiration > tricarboxylic acid cycle > succinate dehydrogenase complex > components > flavoprotein component SDH1 (2):
Horvu_MOREX_5H01G591400 Horvu_MOREX_2H01G366900

Cellular respiration > tricarboxylic acid cycle > succinate dehydrogenase complex > components > iron-sulphur component SDH2 (2):
Horvu_MOREX_7H01G427200, Horvu_MOREX_5H01G330800

Cellular respiration > tricarboxylic acid cycle > succinate dehydrogenase complex > components > membrane-anchor component SDH3 (2):
- Horvu_MOREX_2H01G304300
- Horvu_MOREX_2H01G783500

Cellular respiration > tricarboxylic acid cycle > succinate dehydrogenase complex > components > membrane-anchor component SDH4 (3):
Horvu_MOREX_1H01G367200 Horvu_MOREX_3H01G617200 Horvu_MOREX_7H01G055000

Cellular respiration > tricarboxylic acid cycle > succinate dehydrogenase complex > components > component SDH5 (1):
- Horvu_MOREX_7H01G064000

Cellular respiration > tricarboxylic acid cycle > succinate dehydrogenase complex > components > component SDH6 (1):
Horvu_MOREX_7H01G435900

Cellular respiration > tricarboxylic acid cycle > succinate dehydrogenase complex > components > component SDH7 (1):
Horvu_MOREX_5H01G341400
